A KEGG organism pathway
Organism: Bradyrhizobium dasycarpae (Prokaryotes > Bacteria > Alphaproteobacteria > Bradyrhizobium)
Genes are placed on KEGG's reference pathway by orthology. The organism may not use every step.
Only part of this genome's gene assignments is listed here.

Reactions
dTDP-glucose => dTDP-4-oxo-6-deoxy-D-glucose. dTDP-glucose <=> dTDP-4-oxo-6-deoxy-D-glucose + H2O (R06513, EC 4.2.1.46). Catalysed by dTDP-glucose 4,6-dehydratase: rfbB (ACETMP_09780).

The pathway described above: Acarbose and validamycin biosynthesis - Bradyrhizobium dasycarpae
KEGG pathway bdy00525
Class: Metabolism > Biosynthesis of other secondary metabolites
